Oxidative Phosphorylation in Flavobacterium terrigena DSM 17934
Subsystem of EMBL GEMs Flavobacterium terrigena DSM 17934, a genome-scale metabolic model of Flavobacterium terrigena DSM 17934. It holds 7 reactions and 10 genes.
The model file names no subsystems; reactions are grouped by the subsystem or pathway that their identifiers have in BiGG, VMH, KEGG or MetaCyc, so a group may be only a fragment of its pathway.

1. Calcium transport via ABC system (CA2abc), EC 3.6.3.8
   ATP [cytosol] + H2O [cytosol] + Calcium [extracellular space] => ADP [cytosol] + Calcium [cytosol] + H+ [cytosol] + Phosphate [cytosol]
   Genes: WP_091306854.1

2. Glucose dehydrogenase (ubiquinone-8 as acceptor) (periplasm) (GLCDpp)
   Ubiquinone-8 [cytosol] + D-Glucose [periplasm] + H2O [periplasm] => Ubiquinol-8 [cytosol] + D-Gluconate [periplasm] + H+ [periplasm]
   Genes: WP_091310500.1 or WP_091310981.1

3. NADH dehydrogenase (menaquinone-8 & 0 protons) (NADH10)
   H+ + Menaquinone 8 + Nicotinamide adenine dinucleotide - reduced => Menaquinol 8 + Nicotinamide adenine dinucleotide  (cytosol)
   Genes: WP_091315766.1

4. NADH dehydrogenase (ubiquinone-8 ) (NADH5)
   H+ + Nicotinamide adenine dinucleotide - reduced + Ubiquinone-8 => Nicotinamide adenine dinucleotide + Ubiquinol-8  (cytosol)
   Genes: WP_091315766.1

5. NADH dehydrogenase (demethylmenaquinone-8 & 0 protons) (NADH9)
   2-Demethylmenaquinone 8 + H+ + Nicotinamide adenine dinucleotide - reduced => 2-Demethylmenaquinol 8 + Nicotinamide adenine dinucleotide  (cytosol)
   Genes: WP_091315766.1

6. Nitrite Reductase (NADH) (NTRIR2x), EC 1.7.1.4
   5 H+ + 3 Nicotinamide adenine dinucleotide - reduced + Nitrite => 2 H2O + 3 Nicotinamide adenine dinucleotide + Ammonium  (cytosol)

7. Thioredoxin reductase (NADPH) (TRDR), EC 1.8.1.9
   H+ + Nicotinamide adenine dinucleotide phosphate - reduced + Oxidized thioredoxin => Nicotinamide adenine dinucleotide phosphate + Reduced thioredoxin  (cytosol)
   Genes: WP_091309137.1 or WP_091309266.1 or WP_091312470.1 or WP_091313168.1 or WP_091313253.1 or (WP_091309137.1 and WP_091312470.1) or (WP_091309266.1 and WP_091312470.1) or (WP_091312470.1 and WP_091315057.1)